Malonyl-CoA biosynthesis in Winogradskyella sediminis

Class: Lipid metabolism. Proteins placed by automatic annotation (unreviewed entries).

Sub-pathway: malonyl-CoA from acetyl-CoA
Step 1 of 1: biotin carboxylase (EC 6.3.4.14). Genes: SAMN04489797_1472 (A0A1H1RQ11)
  N(6)-biotinyl-L-lysyl-[protein] + hydrogencarbonate + ATP = N(6)-carboxybiotinyl-L-lysyl-[protein] + ADP + phosphate + H(+) [RHEA:13501]
Step 1 of 1: acetyl-CoA carboxytransferase (EC 2.1.3.15). Genes: accA (SAMN04489797_0279, A0A1H1MCF0), accD (SAMN04489797_0948, A0A1H1PR66)
  N(6)-carboxybiotinyl-L-lysyl-[protein] + acetyl-CoA = N(6)-biotinyl-L-lysyl-[protein] + malonyl-CoA [RHEA:54728]

Not placed at a step:
Other members. Genes: SAMN04489797_0156 (A0A1H1LZG5)
